Organism: Spirodela polyrhiza
Source: MapMan bin assignment (PLAZA 5.0)

Genes assigned to this bin (1):
- Spipo1G0047300

MapMan bin: Lipid metabolism > phytosterol biosynthesis > plant sterol pathway > sterol delta24 reductase
Identifier: 5.5.1.7
Parent bin: Lipid metabolism > phytosterol biosynthesis > plant sterol pathway
